L-isoleucine biosynthesis in Garicola koreensis

Class: Amino-acid biosynthesis. Proteins placed by automatic annotation (unreviewed entries).

Sub-pathway: L-isoleucine from 2-oxobutanoate
Step 1 of 4: acetolactate synthase (EC 2.2.1.6). Genes: FHX47_000932 (A0A7W5TVI9), FHX47_000933 (A0A7W5XKV0)
  2 pyruvate + H(+) = (2S)-2-acetolactate + CO2 [RHEA:25249]
Step 2 of 4: ketol-acid reductoisomerase (NADP(+)) (EC 1.1.1.86); ketol-acid reductoisomerase [NAD(P)(+)] (EC 1.1.1.383). Genes: ilvC (FHX47_000931, A0A7W5TT68)
  (2R)-2,3-dihydroxy-3-methylbutanoate + NADP(+) = (2S)-2-acetolactate + NADPH + H(+) [RHEA:22068]
  (2R,3R)-2,3-dihydroxy-3-methylpentanoate + NADP(+) = (S)-2-ethyl-2-hydroxy-3-oxobutanoate + NADPH + H(+) [RHEA:13493]
Step 3 of 4: dihydroxy-acid dehydratase (EC 4.2.1.9). Genes: ilvD (FHX47_000943, A0A7W5TPK4)
  (2R,3R)-2,3-dihydroxy-3-methylpentanoate = (S)-3-methyl-2-oxopentanoate + H2O [RHEA:27694]
  (2R)-2,3-dihydroxy-3-methylbutanoate = 3-methyl-2-oxobutanoate + H2O [RHEA:24809]
Step 4 of 4: branched-chain-amino-acid transaminase (EC 2.6.1.42). Genes: FHX47_000927 (A0A7W5TU37)
  L-valine + 2-oxoglutarate = 3-methyl-2-oxobutanoate + L-glutamate [RHEA:24813]
  L-isoleucine + 2-oxoglutarate = (S)-3-methyl-2-oxopentanoate + L-glutamate [RHEA:24801]
  L-leucine + 2-oxoglutarate = 4-methyl-2-oxopentanoate + L-glutamate [RHEA:18321]
